One subsystem of EMBL GEMs Colwellia piezophila ATCC BAA 637, a genome-scale metabolic model of Colwellia piezophila ATCC BAA 637: 12 reactions and 26 genes.
The model file names no subsystems; reactions are grouped by the subsystem or pathway that their identifiers have in BiGG, VMH, KEGG or MetaCyc, so a group may be only a fragment of its pathway.

reaction | equation | compartment | EC | gene rule | PMID
Alanyl aminopeptidase (cys-gly) | Cys-Gly + H2O -> L-Cysteine + Glycine | cytosol | 3.4.13.18 | WP_019026595.1 or WP_019028581.1 or WP_019028691.1 or WP_019029067.1 or WP_019029304.1 or WP_019029443.1 | -
Cysteine Desulfhydrase | L-Cysteine + H2O -> Hydrogen sulfide + Ammonium + Pyruvate | cytosol | 4.4.1.8 | WP_019027310.1 or WP_019027866.1 or WP_040357833.1 | -
Cysteine synthase | O-Acetyl-L-serine + Hydrogen sulfide -> Acetate + L-Cysteine + H+ | cytosol | 2.5.1.65 | WP_019026545.1 or WP_019027849.1 | -
Cysteine desulfurase | L-Cysteine -> L-Alanine + Sulfur | cytosol | - | WP_019029443.1 | -
Sulfate adenyltransferase | ATP + GTP + H2O + Sulfate -> Adenosine 5'-phosphosulfate + GDP + Phosphate + Diphosphate | cytosol | 2.7.7.4 | WP_019029811.1 or (WP_019027481.1 and WP_019027482.1) | -
Adenylyl-sulfate kinase | Adenosine 5'-phosphosulfate + ATP -> ADP + H+ + 3'-Phosphoadenylyl sulfate | cytosol | 2.7.1.25 | WP_019026759.1 or WP_019027479.1 | -
Phosphoadenylyl-sulfate reductase (thioredoxin) | 3'-Phosphoadenylyl sulfate + Reduced thioredoxin -> 2 H+ + Adenosine 3',5'-bisphosphate + Sulfite + Oxidized thioredoxin | cytosol | 1.8.4.8 | WP_019027835.1 or WP_019029312.1 or WP_019030169.1 or (WP_019027835.1 and WP_019030169.1) or (WP_019029312.1 and WP_019030169.1) | -
3',5'-bisphosphate nucleotidase | H2O + Adenosine 3',5'-bisphosphate -> AMP + Phosphate | cytosol | 3.1.3.7 | WP_019029535.1 | -
Sulfite reductase  NADPH2 | 5 H+ + 3 NADPH + Sulfite -> 3 H2O + Hydrogen sulfide + 3 NADP+ | cytosol | 1.8.1.2 | WP_019030167.1 and WP_019030168.1 | -
Phosphoadenylyl-sulfate reductase (glutaredoxin) | Glutaredoxin (reduced) + 3'-Phosphoadenylyl sulfate -> Glutaredoxin (oxidized) + 2 H+ + Adenosine 3',5'-bisphosphate + Sulfite | cytosol | 1.8.4.8 | WP_019025979.1 or WP_019030169.1 or (WP_019025979.1 and WP_019030169.1) or (WP_019027132.1 and WP_019030169.1) | -
Serine O-acetyltransferase | Acetyl-CoA + L-Serine <-> O-Acetyl-L-serine + CoA | cytosol | 2.3.1.30 | WP_019029445.1 | -
O-acetyl-L-serine sulfhydrylase | O-Acetyl-L-serine + Thiosulfate -> Acetate + S-Sulfo-L-cysteine | cytosol | 2.5.1.47 | WP_019027019.1 | -

Subsystem: Cysteine Metabolism